Protein lipoylation via endogenous pathway in Pedobacter aquae

Class: Protein modification. Proteins placed by automatic annotation (unreviewed entries).

Sub-pathway: protein N(6)-(lipoyl)lysine from octanoyl-[acyl-carrier-protein]
Step 1 of 2: lipoyl(octanoyl) transferase (EC 2.3.1.181). Genes: lipB (FYC62_15285, A0A5C0VNJ6)
  octanoyl-[ACP] + L-lysyl-[protein] = N(6)-octanoyl-L-lysyl-[protein] + holo-[ACP] + H(+) [RHEA:17665]
Step 2 of 2: lipoyl synthase (EC 2.8.1.8). Genes: lipA (FYC62_10230, A0A5C0VIR8)
  [[Fe-S] cluster scaffold protein carrying a second [4Fe-4S](2+) cluster] + N(6)-octanoyl-L-lysyl-[protein] + 2 oxidized [2Fe-2S]-[ferredoxin] + 2 S-adenosyl-L-methionine + 4 H(+) = [[Fe-S] cluster scaffold protein] + N(6)-[(R)-dihydrolipoyl]-L-lysyl-[protein] + 4 Fe(3+) + 2 hydrogen sulfide + 2 5'-deoxyadenosine + 2 L-methionine + 2 reduced [2Fe-2S]-[ferredoxin] [RHEA:16585]
